L-proline biosynthesis in Beauveria brongniartii RCEF 3172

Class: Amino-acid biosynthesis. Proteins placed by automatic annotation (unreviewed entries).

Sub-pathway: L-glutamate 5-semialdehyde from L-glutamate
Step 2 of 2: glutamate-5-semialdehyde dehydrogenase (EC 1.2.1.41). Genes: BBO_08980 (A0A166WMK6)
  L-glutamate 5-semialdehyde + phosphate + NADP(+) = L-glutamyl 5-phosphate + NADPH + H(+) [RHEA:19541]

Sub-pathway: L-glutamate 5-semialdehyde from L-ornithine
Step 1 of 1: ornithine aminotransferase (EC 2.6.1.13). Genes: BBO_02922 (A0A167H492)
  a 2-oxocarboxylate + L-ornithine = L-glutamate 5-semialdehyde + an L-alpha-amino acid [RHEA:13877]

Sub-pathway: L-proline from L-glutamate 5-semialdehyde
Step 1 of 1: pyrroline-5-carboxylate reductase (EC 1.5.1.2). Genes: BBO_02423 (A0A167HPI8)
  L-proline + NADP(+) = (S)-1-pyrroline-5-carboxylate + NADPH + 2 H(+) [RHEA:14109]
